UMP biosynthesis via salvage pathway in Moesziomyces aphidis

Class: Pyrimidine metabolism. Proteins placed by automatic annotation (unreviewed entries).

Sub-pathway: UMP from uridine
Step 1 of 1: uridine/cytidine kinase (EC 2.7.1.48). Genes: PaG_03019 (W3VR23)
  cytidine + ATP = CMP + ADP + H(+) [RHEA:24674]
  uridine + ATP = UMP + ADP + H(+) [RHEA:16825]
